# Mucin type O-glycan biosynthesis - Dendronephthya gigantea (soft corals)
KEGG pathway dgt00512
Organism: Dendronephthya gigantea (soft corals) (Eukaryotes > Animals > other Eumetazoa > Cnidarians)
Genes are placed on KEGG's reference pathway by orthology. The organism may not use every step.
Class: Metabolism > Glycan biosynthesis and metabolism

## O-glycan biosynthesis, mucin type core (module M00056, partly present)
Step 1: [Protein]-L-serine + UDP-N-acetyl-D-galactosamine => Tn antigen. UDP-N-acetyl-D-galactosamine + [Protein]-L-serine <=> UDP + Tn antigen (R05907, EC 2.4.1.41). Catalysed by polypeptide N-acetylgalactosaminyltransferase: 114518505, 114519907, 114521138, 114522187, 114525807, 114531314, 114539383, 114543358, 114544362.
Step 2: Tn antigen => Thomsen-Friedenreich antigen. UDP-D-galactose + Tn antigen <=> UDP + Thomsen-Friedenreich antigen (R05908, EC 2.4.1.122). Catalysed by glycoprotein-N-acetylgalactosamine 3-beta-galactosyltransferase: 114516537.
Step 3: Thomsen-Friedenreich antigen => (Gal)1 (GalNAc)1 (GlcNAc)1 (Ser/Thr)1. UDP-N-acetyl-D-glucosamine + Thomsen-Friedenreich antigen <=> UDP + G00025 (R05912, EC 2.4.1.102). Catalysed by beta-1,3-galactosyl-O-glycosyl-glycoprotein beta-1,6-N-acetylglucosaminyltransferase: 114537562, 114537592.
Step 4: From the product of step 1: Tn antigen => (GalNAc)1 (GlcNAc)1 (Ser/Thr)1. Reaction R05909. No gene is listed for this step.
Step 5: (GalNAc)1 (GlcNAc)1 (Ser/Thr)1 => (GalNAc)1 (GlcNAc)2 (Ser/Thr)1. Reaction R05915. No gene is listed for this step.
Step 6: From the product of step 1: Tn antigen => (GalNAc)1 (GlcNAc)1 (Ser/Thr)1. UDP-N-acetyl-D-glucosamine + Tn antigen <=> UDP + G00031 (R05910, EC 2.4.1.102). Catalysed by beta-1,3-galactosyl-O-glycosyl-glycoprotein beta-1,6-N-acetylglucosaminyltransferase: 114537562, 114537592.
